Fe-Mo cofactor biosynthesis in Parazoarcus communis

Class: Cofactor biosynthesis. Proteins placed by automatic annotation (unreviewed entries).

Other members. Genes: nifB (CEW83_10530, A0A2U8GQ07), CEW83_19605 (A0A2U8GV62), nifE (CEW83_19610, A0A2U8GVT2)
